A KEGG organism pathway
Organism: Pseudomonas frederiksbergensis (Prokaryotes > Bacteria > other Gammaproteobacteria > Pseudomonas)
Derived from the reference map by orthology, which does not show that the pathway is active here.

[Genes]
PFAS1_24925: D-alanyl-D-alanine dipeptidase [K08641; EC 3.4.13.22]
PFAS1_16005: D-alanine--D-alanine ligase A [K01921; EC 6.3.2.4]
PFAS1_16645: D-alanine--D-alanine ligase [K01921; EC 6.3.2.4]
PFAS1_12020: alanine racemase [K01775; EC 5.1.1.1]
PFAS1_16615: UDP-N-acetylmuramoyl-tripeptide--D-alanyl-D-alanine ligase [K01929; EC 6.3.2.10]
PFAS1_16620: phospho-N-acetylmuramoyl-pentapeptide-transferase [K01000; EC 2.7.8.13]
PFAS1_16635: undecaprenyldiphospho-muramoylpentapeptide beta-N-acetylglucosaminyltransferase [K02563; EC 2.4.1.227]

This pathway is Vancomycin resistance - Pseudomonas frederiksbergensis.
KEGG pathway pfk01502
Class: Human Diseases > Drug resistance: antimicrobial
